Fatty acid synthesis in Eggerthella lenta W1BHI6 (part 2 of 2)
Subsystem of AGORA2 Eggerthella lenta W1BHI6, a genome-scale metabolic model of Eggerthella lenta W1BHI6, version 2.01. It holds 96 reactions and 32 genes.

reaction | equation | compartment | EC | gene rule | PMID
10-methyl-3-oxo-dodecanoyl-ACPNADP+ oxidoreductase | 10-methyl-3-oxo-dodecanoyl-ACP + proton + Nicotinamide adenine dinucleotide phosphate - reduced <-> 10-methyl-3-hydroxy-dodecanoyl-ACP + Nicotinamide adenine dinucleotide phosphate | cytosol | 1.1.1.100 | Eggerthella_lenta_W1BHI6.CDS.1737 or Eggerthella_lenta_W1BHI6.CDS.1840 or Eggerthella_lenta_W1BHI6.CDS.2328 or Eggerthella_lenta_W1BHI6.CDS.1737_CDS or Eggerthella_lenta_W1BHI6.CDS.2328_CDS or Eggerthella_lenta_W1BHI6.CDS.1840_CDS | -
10-methyl-3-hydroxy-dodecanoyl-ACP hydro-lyase | 10-methyl-3-hydroxy-dodecanoyl-ACP -> 10-methyl-trans-dodec-2-enoyl-ACP + Water | cytosol | 4.2.1.59 | - | -
10mtddec2eACP[c][e]:nad[c]P+ oxidoreductase (A-specific) | 10-methyl-trans-dodec-2-enoyl-ACP + proton + Nicotinamide adenine dinucleotide phosphate - reduced -> 10-methyl-dodecanoyl-ACP + Nicotinamide adenine dinucleotide phosphate | cytosol | 1.3.1.10 | - | -
10-methyl-dodecanoyl-ACPmalonyl-[acyl-carrier-protein] C-acyltransferase (decarboxylating) | 10-methyl-dodecanoyl-ACP + proton + Malonyl-[acyl-carrier protein] -> 12-methyl-3-oxo-tetra-decanoyl-ACP + acyl carrier protein + Carbon dioxide | cytosol | 2.3.1.41 | (Eggerthella_lenta_W1BHI6.CDS.1346_CDS or Eggerthella_lenta_W1BHI6.CDS.1346) and (Eggerthella_lenta_W1BHI6.CDS.1738 or Eggerthella_lenta_W1BHI6.CDS.1738_CDS) | -
12-methyl-3-oxo-tetra-decanoyl-ACPNADP+ oxidoreductase | 12-methyl-3-oxo-tetra-decanoyl-ACP + proton + Nicotinamide adenine dinucleotide phosphate - reduced <-> 12-methyl-3-hydroxy-tetra-decanoyl-ACP + Nicotinamide adenine dinucleotide phosphate | cytosol | 1.1.1.100 | Eggerthella_lenta_W1BHI6.CDS.1840_CDS or Eggerthella_lenta_W1BHI6.CDS.1737 or Eggerthella_lenta_W1BHI6.CDS.1840 or Eggerthella_lenta_W1BHI6.CDS.2328_CDS or Eggerthella_lenta_W1BHI6.CDS.1737_CDS or Eggerthella_lenta_W1BHI6.CDS.2328 | -
12-methyl-3-hydroxy-tetra-decanoyl-ACP hydro-lyase | 12-methyl-3-hydroxy-tetra-decanoyl-ACP -> 12-methyl-trans-tetra-dec-2-enoyl-ACP + Water | cytosol | 4.2.1.59 | - | -
12-methyl-trans-tetra-dec-2-enoyl-ACPNAD+ oxidoreductase (A-specific) | 12-methyl-trans-tetra-dec-2-enoyl-ACP + proton + Nicotinamide adenine dinucleotide - reduced -> 12-methyl-tetra-decanoyl-ACP + Nicotinamide adenine dinucleotide | cytosol | 1.3.1.9 | - | -
12-methyl-tetra-decanoyl-ACPmalonyl-[acyl-carrier-protein] C-acyltransferase (decarboxylating) | 12-methyl-tetra-decanoyl-ACP + proton + Malonyl-[acyl-carrier protein] -> 14-methyl-3-oxo-hexa-decanoyl-ACP + acyl carrier protein + Carbon dioxide | cytosol | 2.3.1.41 | (Eggerthella_lenta_W1BHI6.CDS.1346 or Eggerthella_lenta_W1BHI6.CDS.1346_CDS) and (Eggerthella_lenta_W1BHI6.CDS.1738_CDS or Eggerthella_lenta_W1BHI6.CDS.1738) | -
14-methyl-3-oxo-hexa-decanoyl-ACPNADP+ oxidoreductase | 14-methyl-3-oxo-hexa-decanoyl-ACP + proton + Nicotinamide adenine dinucleotide phosphate - reduced <-> 14-methyl-3-hydroxy-hexa-decanoyl-ACP + Nicotinamide adenine dinucleotide phosphate | cytosol | 1.1.1.100 | Eggerthella_lenta_W1BHI6.CDS.1840_CDS or Eggerthella_lenta_W1BHI6.CDS.2328 or Eggerthella_lenta_W1BHI6.CDS.1737_CDS or Eggerthella_lenta_W1BHI6.CDS.2328_CDS or Eggerthella_lenta_W1BHI6.CDS.1737 or Eggerthella_lenta_W1BHI6.CDS.1840 | -
14-methyl-3-hydroxy-hexa-decanoyl-ACP hydro-lyase | 14-methyl-3-hydroxy-hexa-decanoyl-ACP -> 14-methyl-trans-hexa-dec-2-enoyl-ACP + Water | cytosol | 4.2.1.59 | - | -
14mtpalm2eACP[c][e]:nad[c]P+ oxidoreductase (A-specific) | 14-methyl-trans-hexa-dec-2-enoyl-ACP + proton + Nicotinamide adenine dinucleotide phosphate - reduced -> 14-methyl-hexa-decanoyl-ACP + Nicotinamide adenine dinucleotide phosphate | cytosol | 1.3.1.10 | - | -
4-methyl-pentanoyl-ACPmalonyl-[acyl-carrier-protein] C-acyltransferase (decarboxylating) | 4-methyl-pentanoyl-ACP + proton + Malonyl-[acyl-carrier protein] -> 6-methyl-3-oxo-heptanoyl-ACP + acyl carrier protein + Carbon dioxide | cytosol | 2.3.1.41 | (Eggerthella_lenta_W1BHI6.CDS.1738_CDS or Eggerthella_lenta_W1BHI6.CDS.1738) and (Eggerthella_lenta_W1BHI6.CDS.1346_CDS or Eggerthella_lenta_W1BHI6.CDS.1346) | -
6-methyl-3-oxo-heptanoyl-ACPNADP+ oxidoreductase | 6-methyl-3-oxo-heptanoyl-ACP + proton + Nicotinamide adenine dinucleotide phosphate - reduced <-> 6-methyl-3-hydroxy-heptanoyl-ACP + Nicotinamide adenine dinucleotide phosphate | cytosol | 1.1.1.100 | Eggerthella_lenta_W1BHI6.CDS.1840_CDS or Eggerthella_lenta_W1BHI6.CDS.1737 or Eggerthella_lenta_W1BHI6.CDS.1840 or Eggerthella_lenta_W1BHI6.CDS.1737_CDS or Eggerthella_lenta_W1BHI6.CDS.2328 or Eggerthella_lenta_W1BHI6.CDS.2328_CDS | -
3-oxoacyl-[acyl-carrier-protein] synthase (n-C6:0) | Butyryl-ACP (n-C4:0ACP) + proton + Malonyl-[acyl-carrier protein] -> 3-Oxohexanoyl-[acyl-carrier protein] + acyl carrier protein + Carbon dioxide | cytosol | 2.3.1.41 | ((Eggerthella_lenta_W1BHI6.CDS.1738_CDS or Eggerthella_lenta_W1BHI6.CDS.1738) and (Eggerthella_lenta_W1BHI6.CDS.1346 or Eggerthella_lenta_W1BHI6.CDS.1346_CDS)) or (Eggerthella_lenta_W1BHI6.CDS.2082_CDS or Eggerthella_lenta_W1BHI6.CDS.2082) | -
3-oxoacyl-[acyl-carrier-protein] reductase (n-C6:0) | 3-Oxohexanoyl-[acyl-carrier protein] + proton + Nicotinamide adenine dinucleotide phosphate - reduced <-> (R)-3-Hydroxyhexanoyl-[acyl-carrier protein] + Nicotinamide adenine dinucleotide phosphate | cytosol | 1.1.1.100 | Eggerthella_lenta_W1BHI6.CDS.1840_CDS or Eggerthella_lenta_W1BHI6.CDS.1840 or Eggerthella_lenta_W1BHI6.CDS.1737 or Eggerthella_lenta_W1BHI6.CDS.1737_CDS or Eggerthella_lenta_W1BHI6.CDS.2328 or Eggerthella_lenta_W1BHI6.CDS.2328_CDS | -
6-methyl-heptanoyl-ACPmalonyl-[acyl-carrier-protein] C-acyltransferase (decarboxylating) | 6-methyl-heptanoyl-ACP + proton + Malonyl-[acyl-carrier protein] -> 8-methyl-3-oxo-nonanoyl-ACP + acyl carrier protein + Carbon dioxide | cytosol | 2.3.1.41 | (Eggerthella_lenta_W1BHI6.CDS.1738 or Eggerthella_lenta_W1BHI6.CDS.1738_CDS) and (Eggerthella_lenta_W1BHI6.CDS.1346 or Eggerthella_lenta_W1BHI6.CDS.1346_CDS) | -
8-methyl-3-oxo-nonanoyl-ACPNADP+ oxidoreductase | 8-methyl-3-oxo-nonanoyl-ACP + proton + Nicotinamide adenine dinucleotide phosphate - reduced <-> 8-methyl-3-hydroxy-nonanoyl-ACP + Nicotinamide adenine dinucleotide phosphate | cytosol | 1.1.1.100 | Eggerthella_lenta_W1BHI6.CDS.1737 or Eggerthella_lenta_W1BHI6.CDS.1840 or Eggerthella_lenta_W1BHI6.CDS.2328_CDS or Eggerthella_lenta_W1BHI6.CDS.1737_CDS or Eggerthella_lenta_W1BHI6.CDS.2328 or Eggerthella_lenta_W1BHI6.CDS.1840_CDS | -
3-oxoacyl-[acyl-carrier-protein] synthase (n-C8:0) | proton + Hexanoyl-ACP (n-C6:0ACP) + Malonyl-[acyl-carrier protein] -> 3-Oxooctanoyl-[acyl-carrier protein] + acyl carrier protein + Carbon dioxide | cytosol | 2.3.1.41 | ((Eggerthella_lenta_W1BHI6.CDS.1346 or Eggerthella_lenta_W1BHI6.CDS.1346_CDS) and (Eggerthella_lenta_W1BHI6.CDS.1738_CDS or Eggerthella_lenta_W1BHI6.CDS.1738)) or (Eggerthella_lenta_W1BHI6.CDS.2082_CDS or Eggerthella_lenta_W1BHI6.CDS.2082) | -
3-oxoacyl-[acyl-carrier-protein] reductase (n-C8:0) | 3-Oxooctanoyl-[acyl-carrier protein] + proton + Nicotinamide adenine dinucleotide phosphate - reduced <-> (R)-3-Hydroxyoctanoyl-[acyl-carrier protein] + Nicotinamide adenine dinucleotide phosphate | cytosol | 1.1.1.100 | Eggerthella_lenta_W1BHI6.CDS.2328_CDS or Eggerthella_lenta_W1BHI6.CDS.2328 or Eggerthella_lenta_W1BHI6.CDS.1737_CDS or Eggerthella_lenta_W1BHI6.CDS.1737 or Eggerthella_lenta_W1BHI6.CDS.1840 or Eggerthella_lenta_W1BHI6.CDS.1840_CDS | -
8-methyl-nonanoyl-ACPmalonyl-[acyl-carrier-protein] C-acyltransferase (decarboxylating) | 8-methyl-nonanoyl-ACP + proton + Malonyl-[acyl-carrier protein] -> 10-methyl-3-oxo-undecanoyl-ACP + acyl carrier protein + Carbon dioxide | cytosol | 2.3.1.41 | (Eggerthella_lenta_W1BHI6.CDS.1738 or Eggerthella_lenta_W1BHI6.CDS.1738_CDS) and (Eggerthella_lenta_W1BHI6.CDS.1346_CDS or Eggerthella_lenta_W1BHI6.CDS.1346) | -
10-methyl-3-oxo-undecanoyl-ACPNADP+ oxidoreductase | 10-methyl-3-oxo-undecanoyl-ACP + proton + Nicotinamide adenine dinucleotide phosphate - reduced <-> 10-methyl-3-hydroxy-undecanoyl-ACP + Nicotinamide adenine dinucleotide phosphate | cytosol | 1.1.1.100 | Eggerthella_lenta_W1BHI6.CDS.2328_CDS or Eggerthella_lenta_W1BHI6.CDS.1737_CDS or Eggerthella_lenta_W1BHI6.CDS.2328 or Eggerthella_lenta_W1BHI6.CDS.1840 or Eggerthella_lenta_W1BHI6.CDS.1737 or Eggerthella_lenta_W1BHI6.CDS.1840_CDS | -
3-hydroxyacyl-CoA dehydratase (3-hydroxybutanoyl-CoA) | (S)-3-hydroxybutanoyl-CoA(4-) <-> crotonoyl-CoA(4-) + Water | cytosol | 4.2.1.17 | Eggerthella_lenta_W1BHI6.CDS.2132 or Eggerthella_lenta_W1BHI6.CDS.2132_CDS or Eggerthella_lenta_W1BHI6.CDS.2154_CDS or Eggerthella_lenta_W1BHI6.CDS.2154 or Eggerthella_lenta_W1BHI6.CDS.1354_CDS or Eggerthella_lenta_W1BHI6.CDS.1354 | -
3-hydroxyacyl-CoA ((R)-3-hydroxybutanoyl-CoA) | (R)-3-hydroxybutanoyl-CoA(4-) <-> crotonoyl-CoA(4-) + Water | cytosol | 4.2.1.55 | Eggerthella_lenta_W1BHI6.CDS.1107 or Eggerthella_lenta_W1BHI6.CDS.1107_CDS | -
3-hydroxyacyl-CoA dehydratase (3-hydroxyisobutyryl-CoA) | 2-Methylprop-2-enoyl-CoA + Water -> (S)-3-Hydroxyisobutyryl-CoA | cytosol | 4.2.1.17 | Eggerthella_lenta_W1BHI6.CDS.2132_CDS or Eggerthella_lenta_W1BHI6.CDS.2132 or Eggerthella_lenta_W1BHI6.CDS.2154_CDS or Eggerthella_lenta_W1BHI6.CDS.2154 or Eggerthella_lenta_W1BHI6.CDS.1354 or Eggerthella_lenta_W1BHI6.CDS.1354_CDS | -
3-hydroxyacyl-CoA dehydratase (3-hydroxyoctanoyl-CoA) | (S)-3-Hydroxyoctanoyl-CoA <-> Water + trans-Oct-2-enoyl-CoA | cytosol | 4.2.1.17 | Eggerthella_lenta_W1BHI6.CDS.2154 or Eggerthella_lenta_W1BHI6.CDS.2154_CDS or Eggerthella_lenta_W1BHI6.CDS.2132 or Eggerthella_lenta_W1BHI6.CDS.2132_CDS or Eggerthella_lenta_W1BHI6.CDS.1354 or Eggerthella_lenta_W1BHI6.CDS.1354_CDS | -
3-hydroxyacyl-CoA dehydratase (3-hydroxydecanoyl-CoA) | (S)-3-Hydroxydecanoyl-CoA <-> trans-Dec-2-enoyl-CoA + Water | cytosol | 4.2.1.17 | Eggerthella_lenta_W1BHI6.CDS.2154_CDS or Eggerthella_lenta_W1BHI6.CDS.2154 or Eggerthella_lenta_W1BHI6.CDS.2132_CDS or Eggerthella_lenta_W1BHI6.CDS.2132 or Eggerthella_lenta_W1BHI6.CDS.1354_CDS or Eggerthella_lenta_W1BHI6.CDS.1354 | -
3-hydroxyacyl-CoA dehydratase (3-hydroxydodecanoyl-CoA) | (S)-3-Hydroxydodecanoyl-CoA <-> trans-Dodec-2-enoyl-CoA + Water | cytosol | 4.2.1.17 | Eggerthella_lenta_W1BHI6.CDS.2154_CDS or Eggerthella_lenta_W1BHI6.CDS.2154 or Eggerthella_lenta_W1BHI6.CDS.2132_CDS or Eggerthella_lenta_W1BHI6.CDS.2132 or Eggerthella_lenta_W1BHI6.CDS.1354 or Eggerthella_lenta_W1BHI6.CDS.1354_CDS | -
3-hydroxyacyl-CoA dehydratase (3-hydroxytetradecanoyl-CoA) | (S)-3-Hydroxytetradecanoyl-CoA <-> Water + trans-Tetradec-2-enoyl-CoA | cytosol | 4.2.1.17 | Eggerthella_lenta_W1BHI6.CDS.2154 or Eggerthella_lenta_W1BHI6.CDS.2154_CDS or Eggerthella_lenta_W1BHI6.CDS.2132 or Eggerthella_lenta_W1BHI6.CDS.2132_CDS or Eggerthella_lenta_W1BHI6.CDS.1354 or Eggerthella_lenta_W1BHI6.CDS.1354_CDS | -
3-hydroxyacyl-CoA dehydratase (3-hydroxyhexadecanoyl-CoA) | (S)-3-Hydroxyhexadecanoyl-CoA <-> Water + trans-Hexadec-2-enoyl-CoA | cytosol | 4.2.1.17 | Eggerthella_lenta_W1BHI6.CDS.2132 or Eggerthella_lenta_W1BHI6.CDS.2132_CDS or Eggerthella_lenta_W1BHI6.CDS.2154 or Eggerthella_lenta_W1BHI6.CDS.2154_CDS or Eggerthella_lenta_W1BHI6.CDS.1354_CDS or Eggerthella_lenta_W1BHI6.CDS.1354 | -
2-Methylprop-2-enoyl-CoA (2-Methylbut-2-enoyl-CoA) | 2-methylcrotonoyl-CoA(4-) + Water <-> (2S,3S)-3-hydroxy-2-methylbutanoyl-CoA(4-) | cytosol | 4.2.1.17 | Eggerthella_lenta_W1BHI6.CDS.2132_CDS or Eggerthella_lenta_W1BHI6.CDS.2132 or Eggerthella_lenta_W1BHI6.CDS.2154_CDS or Eggerthella_lenta_W1BHI6.CDS.2154 or Eggerthella_lenta_W1BHI6.CDS.1354_CDS or Eggerthella_lenta_W1BHI6.CDS.1354 | -
Fatty-Acid- Coenzyme A Ligase (Tetradecanoate) | ATP + Coenzyme A + tetradecanoate (n-C14:0) -> AMP + Diphosphate + Tetradecanoyl-CoA (n-C14:0CoA) | cytosol | 6.2.1.3 | Eggerthella_lenta_W1BHI6.CDS.1106 or Eggerthella_lenta_W1BHI6.CDS.362_CDS or Eggerthella_lenta_W1BHI6.CDS.2130_CDS or Eggerthella_lenta_W1BHI6.CDS.2131_CDS or Eggerthella_lenta_W1BHI6.CDS.2130 or Eggerthella_lenta_W1BHI6.CDS.2131 or Eggerthella_lenta_W1BHI6.CDS.1355 or Eggerthella_lenta_W1BHI6.CDS.362 or Eggerthella_lenta_W1BHI6.CDS.2150 or Eggerthella_lenta_W1BHI6.CDS.1106_CDS or Eggerthella_lenta_W1BHI6.CDS.2150_CDS or Eggerthella_lenta_W1BHI6.CDS.1355_CDS | -
C160 Fatty Acid Activation | ATP + Coenzyme A + Hexadecanoate (n-C16:0) -> AMP + Palmitoyl-CoA (n-C16:0CoA) + Diphosphate | cytosol | 6.2.1.3 | Eggerthella_lenta_W1BHI6.CDS.1355 or Eggerthella_lenta_W1BHI6.CDS.362 or Eggerthella_lenta_W1BHI6.CDS.1355_CDS or Eggerthella_lenta_W1BHI6.CDS.2150_CDS or Eggerthella_lenta_W1BHI6.CDS.2150 or Eggerthella_lenta_W1BHI6.CDS.1106_CDS or Eggerthella_lenta_W1BHI6.CDS.2131_CDS or Eggerthella_lenta_W1BHI6.CDS.2130 or Eggerthella_lenta_W1BHI6.CDS.2130_CDS or Eggerthella_lenta_W1BHI6.CDS.362_CDS or Eggerthella_lenta_W1BHI6.CDS.1106 or Eggerthella_lenta_W1BHI6.CDS.2131 | -
Fatty-Acid- Coenzyme A Ligase (Hexadecenoate) | ATP + Coenzyme A + Hexadecenoate (n-C16:1) <-> AMP + Hexadecenoyl-CoA (n-C16:1CoA) + Diphosphate | cytosol | - | Eggerthella_lenta_W1BHI6.CDS.2130_CDS or Eggerthella_lenta_W1BHI6.CDS.2130 or Eggerthella_lenta_W1BHI6.CDS.2131_CDS or Eggerthella_lenta_W1BHI6.CDS.1106 or Eggerthella_lenta_W1BHI6.CDS.362_CDS or Eggerthella_lenta_W1BHI6.CDS.2131 or Eggerthella_lenta_W1BHI6.CDS.362 or Eggerthella_lenta_W1BHI6.CDS.1355 or Eggerthella_lenta_W1BHI6.CDS.2150_CDS or Eggerthella_lenta_W1BHI6.CDS.1355_CDS or Eggerthella_lenta_W1BHI6.CDS.2150 or Eggerthella_lenta_W1BHI6.CDS.1106_CDS | -
C180 Fatty Acid Activation | ATP + Coenzyme A + octadecanoate (n-C18:0) -> AMP + Diphosphate + Stearoyl-CoA (n-C18:0CoA) | cytosol | 6.2.1.3 | Eggerthella_lenta_W1BHI6.CDS.2131 or Eggerthella_lenta_W1BHI6.CDS.362_CDS or Eggerthella_lenta_W1BHI6.CDS.1106 or Eggerthella_lenta_W1BHI6.CDS.2131_CDS or Eggerthella_lenta_W1BHI6.CDS.2130 or Eggerthella_lenta_W1BHI6.CDS.2130_CDS or Eggerthella_lenta_W1BHI6.CDS.2150 or Eggerthella_lenta_W1BHI6.CDS.1106_CDS or Eggerthella_lenta_W1BHI6.CDS.1355_CDS or Eggerthella_lenta_W1BHI6.CDS.2150_CDS or Eggerthella_lenta_W1BHI6.CDS.1355 or Eggerthella_lenta_W1BHI6.CDS.362 | -
C181 Fatty Acid Activation | ATP + Coenzyme A + octadecenoate (n-C18:1) -> AMP + Octadecenoyl-CoA (n-C18:1CoA) + Diphosphate | cytosol | 6.2.1.3 | Eggerthella_lenta_W1BHI6.CDS.2131 or Eggerthella_lenta_W1BHI6.CDS.2130_CDS or Eggerthella_lenta_W1BHI6.CDS.2131_CDS or Eggerthella_lenta_W1BHI6.CDS.2130 or Eggerthella_lenta_W1BHI6.CDS.1106 or Eggerthella_lenta_W1BHI6.CDS.362_CDS or Eggerthella_lenta_W1BHI6.CDS.2150_CDS or Eggerthella_lenta_W1BHI6.CDS.1355_CDS or Eggerthella_lenta_W1BHI6.CDS.1106_CDS or Eggerthella_lenta_W1BHI6.CDS.2150 or Eggerthella_lenta_W1BHI6.CDS.1355 or Eggerthella_lenta_W1BHI6.CDS.362 | -
fatty-acid--CoA ligase (ANTEISO15) | ATP + Coenzyme A + Fatty acid (Anteiso-C15:0) <-> fa4coa,Anteiso-C15:0 CoA Anteisopentadecanoyl-CoA + AMP + Diphosphate | cytosol | 6.2.1.3 | Eggerthella_lenta_W1BHI6.CDS.2130_CDS or Eggerthella_lenta_W1BHI6.CDS.2131_CDS or Eggerthella_lenta_W1BHI6.CDS.2130 or Eggerthella_lenta_W1BHI6.CDS.1106 or Eggerthella_lenta_W1BHI6.CDS.362_CDS or Eggerthella_lenta_W1BHI6.CDS.2131 or Eggerthella_lenta_W1BHI6.CDS.362 or Eggerthella_lenta_W1BHI6.CDS.1355 or Eggerthella_lenta_W1BHI6.CDS.2150_CDS or Eggerthella_lenta_W1BHI6.CDS.1355_CDS or Eggerthella_lenta_W1BHI6.CDS.1106_CDS or Eggerthella_lenta_W1BHI6.CDS.2150 | -
fatty-acid--CoA ligase (ANTEISO17) | ATP + Coenzyme A + Fatty acid (Anteiso-C17:0) <-> fa12coa,Anteiso-C17:0 CoA Anteisoheptadecanoyl-CoA + AMP + Diphosphate | cytosol | 6.2.1.3 | Eggerthella_lenta_W1BHI6.CDS.1106_CDS or Eggerthella_lenta_W1BHI6.CDS.2150 or Eggerthella_lenta_W1BHI6.CDS.2150_CDS or Eggerthella_lenta_W1BHI6.CDS.1355_CDS or Eggerthella_lenta_W1BHI6.CDS.362 or Eggerthella_lenta_W1BHI6.CDS.1355 or Eggerthella_lenta_W1BHI6.CDS.2131 or Eggerthella_lenta_W1BHI6.CDS.362_CDS or Eggerthella_lenta_W1BHI6.CDS.1106 or Eggerthella_lenta_W1BHI6.CDS.2131_CDS or Eggerthella_lenta_W1BHI6.CDS.2130 or Eggerthella_lenta_W1BHI6.CDS.2130_CDS | -
fatty-acid--CoA ligase (ISO14) | ATP + Coenzyme A + Fatty acid (Iso-C14:0) <-> AMP + fa1coa,Iso-C14:0 CoA Isotetradecanoyl-CoA + Diphosphate | cytosol | 6.2.1.3 | Eggerthella_lenta_W1BHI6.CDS.1355 or Eggerthella_lenta_W1BHI6.CDS.362 or Eggerthella_lenta_W1BHI6.CDS.1355_CDS or Eggerthella_lenta_W1BHI6.CDS.2150_CDS or Eggerthella_lenta_W1BHI6.CDS.1106_CDS or Eggerthella_lenta_W1BHI6.CDS.2150 or Eggerthella_lenta_W1BHI6.CDS.2130_CDS or Eggerthella_lenta_W1BHI6.CDS.2130 or Eggerthella_lenta_W1BHI6.CDS.2131_CDS or Eggerthella_lenta_W1BHI6.CDS.1106 or Eggerthella_lenta_W1BHI6.CDS.362_CDS or Eggerthella_lenta_W1BHI6.CDS.2131 | -
fatty-acid--CoA ligase (ISO15) | ATP + Coenzyme A + Fatty acid (Iso-C15:0) <-> AMP + fa3coa,Iso-C15:0 CoA Isopentadecanoyl-CoA + Diphosphate | cytosol | 6.2.1.3 | Eggerthella_lenta_W1BHI6.CDS.1355 or Eggerthella_lenta_W1BHI6.CDS.362 or Eggerthella_lenta_W1BHI6.CDS.2150 or Eggerthella_lenta_W1BHI6.CDS.1106_CDS or Eggerthella_lenta_W1BHI6.CDS.1355_CDS or Eggerthella_lenta_W1BHI6.CDS.2150_CDS or Eggerthella_lenta_W1BHI6.CDS.362_CDS or Eggerthella_lenta_W1BHI6.CDS.1106 or Eggerthella_lenta_W1BHI6.CDS.2131_CDS or Eggerthella_lenta_W1BHI6.CDS.2130 or Eggerthella_lenta_W1BHI6.CDS.2130_CDS or Eggerthella_lenta_W1BHI6.CDS.2131 | -
fatty-acid--CoA ligase (ISO16) | ATP + Coenzyme A + Fatty acid (iso-C16:0) <-> AMP + fa6coa,Iso-C16:0 CoA Isohexadecanoyl-CoA + Diphosphate | cytosol | 6.2.1.3 | Eggerthella_lenta_W1BHI6.CDS.2131 or Eggerthella_lenta_W1BHI6.CDS.362_CDS or Eggerthella_lenta_W1BHI6.CDS.1106 or Eggerthella_lenta_W1BHI6.CDS.2131_CDS or Eggerthella_lenta_W1BHI6.CDS.2130 or Eggerthella_lenta_W1BHI6.CDS.2130_CDS or Eggerthella_lenta_W1BHI6.CDS.1106_CDS or Eggerthella_lenta_W1BHI6.CDS.2150 or Eggerthella_lenta_W1BHI6.CDS.1355_CDS or Eggerthella_lenta_W1BHI6.CDS.2150_CDS or Eggerthella_lenta_W1BHI6.CDS.362 or Eggerthella_lenta_W1BHI6.CDS.1355 | -
fatty-acid--CoA ligase (ISO17) | ATP + Coenzyme A + Fatty acid (Iso-C17:0) <-> AMP + fa11coa, Iso-C17:0 CoA Isoheptadecanoyl-CoA + Diphosphate | cytosol | 6.2.1.3 | Eggerthella_lenta_W1BHI6.CDS.2131 or Eggerthella_lenta_W1BHI6.CDS.362_CDS or Eggerthella_lenta_W1BHI6.CDS.1106 or Eggerthella_lenta_W1BHI6.CDS.2130 or Eggerthella_lenta_W1BHI6.CDS.2131_CDS or Eggerthella_lenta_W1BHI6.CDS.2130_CDS or Eggerthella_lenta_W1BHI6.CDS.1106_CDS or Eggerthella_lenta_W1BHI6.CDS.2150 or Eggerthella_lenta_W1BHI6.CDS.2150_CDS or Eggerthella_lenta_W1BHI6.CDS.1355_CDS or Eggerthella_lenta_W1BHI6.CDS.1355 or Eggerthella_lenta_W1BHI6.CDS.362 | -
beta-ketoacyl-ACP synthase | Acetyl-ACP + proton + Malonyl-[acyl-carrier protein] -> acyl carrier protein + Acetoacetyl-ACP + Carbon dioxide | cytosol | 2.3.1.41 | ((Eggerthella_lenta_W1BHI6.CDS.1738 or Eggerthella_lenta_W1BHI6.CDS.1738_CDS) and (Eggerthella_lenta_W1BHI6.CDS.1346_CDS or Eggerthella_lenta_W1BHI6.CDS.1346)) or (Eggerthella_lenta_W1BHI6.CDS.2082_CDS or Eggerthella_lenta_W1BHI6.CDS.2082) | -
3-oxoacyl-[acyl-carrier-protein] reductase (n-C4:0) | Acetoacetyl-ACP + proton + Nicotinamide adenine dinucleotide phosphate - reduced <-> (3R)-3-Hydroxyacyl-[acyl-carrier protein] + Nicotinamide adenine dinucleotide phosphate | cytosol | 1.1.1.100 | Eggerthella_lenta_W1BHI6.CDS.1840_CDS or Eggerthella_lenta_W1BHI6.CDS.2328_CDS or Eggerthella_lenta_W1BHI6.CDS.2328 or Eggerthella_lenta_W1BHI6.CDS.1737_CDS or Eggerthella_lenta_W1BHI6.CDS.1737 or Eggerthella_lenta_W1BHI6.CDS.1840 | -